alpha-Linolenic acid metabolism in Tetzosporium hominis
Subsystem of 2020506.3 (emmamglass/ProbioticsAndWomensHealth), a genome-scale metabolic model of Tetzosporium hominis. It holds 3 reactions and 2 genes.
The model file names no subsystems; reactions are grouped by the subsystem or pathway that their identifiers have in BiGG, VMH, KEGG or MetaCyc, so a group may be only a fragment of its pathway.
Gene identifiers with a prefix, such as bsu:BSU32830, appear to be sequence matches in KEGG and can belong to other species.

1. rxn07689 (rxn07689_c), EC 2.3.1.16
   (+)-7-Isojasmonic acid CoA + Acetyl-CoA <=> 3-Oxo-OPC4-CoA + CoA  (cytosol)
   Genes: bsu:BSU32830 or paek:D3873_09275

2. rxn07681 (rxn07681_c), EC 2.3.1.16
   OPC6-CoA + Acetyl-CoA <=> 3-Oxo-OPC8-CoA + CoA  (cytosol)
   Genes: bsu:BSU32830 or paek:D3873_09275

3. rxn07685 (rxn07685_c), EC 2.3.1.16
   OPC4-CoA + Acetyl-CoA <=> 3-Oxo-OPC6-CoA + CoA  (cytosol)
   Genes: bsu:BSU32830 or paek:D3873_09275

Genes: bsu:BSU32830, paek:D3873_09275